Organism: Pontibacter ramchanderi. Proteins placed by automatic annotation (unreviewed entries).

Sub-pathway: D-glyceraldehyde 3-phosphate and beta-D-fructose 6-phosphate from D-ribose 5-phosphate and D-xylulose 5-phosphate (non-oxidative stage)
Step 2 of 3: transaldolase (EC 2.2.1.2). Genes: tal (BD749_3586, A0A2N3U7H8)
  D-sedoheptulose 7-phosphate + D-glyceraldehyde 3-phosphate = D-erythrose 4-phosphate + beta-D-fructose 6-phosphate [RHEA:17053]

Pathway: pentose phosphate pathway (carbohydrate degradation) in Pontibacter ramchanderi.
